# Thiamine metabolism - Methylobacterium aquaticum
KEGG pathway maqu00730
Organism: Methylobacterium aquaticum (Prokaryotes > Bacteria > Alphaproteobacteria > Methylobacterium)
The steps and any description are KEGG's general ones. This genome's genes are matched to them by orthology.
Class: Metabolism > Metabolism of cofactors and vitamins

Thiamine biosynthesis, prokaryotes, AIR (+ DXP/glycine) => TMP/TPP (module M00895, partly present)
1) Sulfur-carrier protein => Adenylyl-[sulfur-carrier protein]. Reaction R07459. No gene is listed for this step.
2) Adenylyl-[sulfur-carrier protein] => Thiocarboxy-[sulfur-carrier protein]. Reaction R07461. No gene is listed for this step.
3) New starting compound: Glycine => Iminoglycine. Glycine + Oxygen <=> Iminoglycine + Hydrogen peroxide (R07463, EC 1.4.3.19). Catalysed by glycine oxidase: dadA (Maq22A_c24795).
4) 1-Deoxy-D-xylulose 5-phosphate + Iminoglycine + Thiocarboxy-[sulfur-carrier protein] => 2-[(2R,5Z)-2-Carboxy-4-methylthiazol-5(2H)-ylidene]ethyl phosphate. 1-Deoxy-D-xylulose 5-phosphate + Iminoglycine + Thiocarboxy-[sulfur-carrier protein] <=> 2-[(2R,5Z)-2-Carboxy-4-methylthiazol-5(2H)-ylidene]ethyl phosphate + Sulfur-carrier protein + 2 H2O (R10247, EC 2.8.1.10). Catalysed by thiazole synthase: thiG (Maq22A_c24815).
5) 2-[(2R,5Z)-2-Carboxy-4-methylthiazol-5(2H)-ylidene]ethyl phosphate => 2-(2-Carboxy-4-methylthiazol-5-yl)ethyl phosphate. Reaction R09977. No gene is listed for this step.
6) New starting compound: Aminoimidazole ribotide => 4-Amino-2-methyl-5-(phosphooxymethyl)pyrimidine. Aminoimidazole ribotide + S-Adenosyl-L-methionine <=> 4-Amino-2-methyl-5-(phosphooxymethyl)pyrimidine + 5'-Deoxyadenosine + L-Methionine + Formate + CO (R03472, EC 4.1.99.17). Catalysed by phosphomethylpyrimidine synthase: thiC (Maq22A_c04380).
7) 4-Amino-2-methyl-5-(phosphooxymethyl)pyrimidine => 4-Amino-5-hydroxymethyl-2-methylpyrimidine diphosphate. ATP + 4-Amino-2-methyl-5-(phosphooxymethyl)pyrimidine <=> ADP + 4-Amino-5-hydroxymethyl-2-methylpyrimidine diphosphate (R04509, EC 2.7.4.7). Catalysed by hydroxymethylpyrimidine/phosphomethylpyrimidine kinase: thiD (Maq22A_c09205).
8) 4-Amino-5-hydroxymethyl-2-methylpyrimidine diphosphate + 2-(2-Carboxy-4-methylthiazol-5-yl)ethyl phosphate => Thiamin monophosphate. 4-Amino-5-hydroxymethyl-2-methylpyrimidine diphosphate + 2-(2-Carboxy-4-methylthiazol-5-yl)ethyl phosphate <=> Thiamin monophosphate + Diphosphate + CO2 (R10712, EC 2.5.1.3). Catalysed by thiamine-phosphate pyrophosphorylase: Maq22A_1p31005, thiE (Maq22A_c09210), Maq22A_c24820.
9) Thiamin monophosphate => Thiamin diphosphate. ATP + Thiamin monophosphate <=> ADP + Thiamin diphosphate (R00617, EC 2.7.4.16). Catalysed by thiamine-monophosphate kinase: thiL (Maq22A_1p33310).

Thiamine salvage pathway, HMP/HET => TMP (module M00899, partly present)
1) 5-(2-Hydroxyethyl)-4-methylthiazole => 4-Methyl-5-(2-phosphooxyethyl)thiazole. Reaction R04448. No gene is listed for this step.
2) New starting compound: 4-Amino-5-hydroxymethyl-2-methylpyrimidine => 4-Amino-2-methyl-5-(phosphooxymethyl)pyrimidine. ATP + 4-Amino-5-hydroxymethyl-2-methylpyrimidine <=> ADP + 4-Amino-2-methyl-5-(phosphooxymethyl)pyrimidine (R03471, EC 2.7.1.49). Catalysed by hydroxymethylpyrimidine/phosphomethylpyrimidine kinase: thiD.
3) 4-Amino-2-methyl-5-(phosphooxymethyl)pyrimidine => 4-Amino-5-hydroxymethyl-2-methylpyrimidine diphosphate. Reaction R04509 (thiD), as in step 7 of module M00895.
4) 4-Amino-5-hydroxymethyl-2-methylpyrimidine diphosphate + 4-Methyl-5-(2-phosphooxyethyl)thiazole => Thiamin monophosphate. 4-Amino-5-hydroxymethyl-2-methylpyrimidine diphosphate + 4-Methyl-5-(2-phosphooxyethyl)thiazole <=> Diphosphate + Thiamin monophosphate (R03223, EC 2.5.1.3). Catalysed by thiamine-phosphate pyrophosphorylase: Maq22A_1p31005, thiE, Maq22A_c24820.

Further reactions
Thiamin monophosphate => Thiamine. Thiamin monophosphate + H2O <=> Thiamine + Orthophosphate (R02135, EC 3.1.3.100). Catalysed by ribosome biogenesis GTPase / thiamine phosphate phosphatase: Maq22A_c00035.
Thiamin diphosphate => Thiamin monophosphate. Thiamin diphosphate + H2O <=> Thiamin monophosphate + Orthophosphate (R00615, EC 3.6.1.-). Catalysed by ribosome biogenesis GTPase / thiamine phosphate phosphatase: Maq22A_c00035.
Thiamin diphosphate => Thiamin triphosphate. Thiamin diphosphate + ADP <=> Thiamin triphosphate + AMP (R11319, EC 2.7.4.3). Catalysed by adenylate kinase: adk (Maq22A_c26930).
D-Glyceraldehyde 3-phosphate + Pyruvate => 1-Deoxy-D-xylulose 5-phosphate. Pyruvate + D-Glyceraldehyde 3-phosphate <=> 1-Deoxy-D-xylulose 5-phosphate + CO2 (R05636, EC 2.2.1.7). Catalysed by 1-deoxy-D-xylulose-5-phosphate synthase: dxs (Maq22A_c16825), dxs (Maq22A_c25230).
[Enzyme]-cysteine + L-Cysteine => [Enzyme]-S-sulfanylcysteine. [Enzyme]-cysteine + L-Cysteine <=> [Enzyme]-S-sulfanylcysteine + L-Alanine (R07460, EC 2.8.1.7). Catalysed by cysteine desulfurase: nifS (Maq22A_c16300).
